Biotin biosynthesis in Gallibacterium genomosp. 2

Class: Cofactor biosynthesis. Proteins placed by automatic annotation (unreviewed entries).

Sub-pathway: 7,8-diaminononanoate from 8-amino-7-oxononanoate (SAM route)
Step 1 of 1: adenosylmethionine--8-amino-7-oxononanoate transaminase (EC 2.6.1.62). Genes: bioA (P375_07725, A0A0A2XGM3)
  (8S)-8-amino-7-oxononanoate + S-adenosyl-L-methionine = S-adenosyl-4-methylsulfanyl-2-oxobutanoate + (7R,8S)-7,8-diammoniononanoate [RHEA:16861]

Sub-pathway: biotin from 7,8-diaminononanoate
Step 1 of 2: dethiobiotin synthase (EC 6.3.3.3). Genes: bioD (P375_10155, A0A0A2XIG0)
  (7R,8S)-7,8-diammoniononanoate + CO2 + ATP = (4R,5S)-dethiobiotin + ADP + phosphate + 3 H(+) [RHEA:15805]
Step 1 of 2: dethiobiotin synthase (EC 6.3.3.3). Genes: bioD (P375_07645, A0A0A2XLH5)
  (7R,8S)-7,8-diammoniononanoate + CO2 + ATP = (4R,5S)-dethiobiotin + ADP + phosphate + 3 H(+) [RHEA:15805]
  (7R,8S)-8-amino-7-(carboxyamino)nonanoate + ATP = (4R,5S)-dethiobiotin + ADP + phosphate + H(+) [RHEA:63684]
Step 2 of 2: biotin synthase (EC 2.8.1.6). Genes: bioB (P375_03610, A0A0A2XLS5)
  (4R,5S)-dethiobiotin + (sulfur carrier)-SH + 2 reduced [2Fe-2S]-[ferredoxin] + 2 S-adenosyl-L-methionine = (sulfur carrier)-H + biotin + 2 5'-deoxyadenosine + 2 L-methionine + 2 oxidized [2Fe-2S]-[ferredoxin] [RHEA:22060]

Not placed at a step:
Member: malonyl-[acyl-carrier protein] O-methyltransferase (EC 2.1.1.197). Genes: bioC (P375_10855, A0A0A2XGQ9)
  malonyl-[ACP] + S-adenosyl-L-methionine = malonyl-[ACP] methyl ester + S-adenosyl-L-homocysteine [RHEA:17105]
